1-deoxy-D-xylulose 5-phosphate biosynthesis in Thermobifida cellulosilytica TB100

Class: Metabolic intermediate biosynthesis. Proteins placed by automatic annotation (unreviewed entries).

Sub-pathway: 1-deoxy-D-xylulose 5-phosphate from D-glyceraldehyde 3-phosphate and pyruvate
Step 1 of 1: 1-deoxy-D-xylulose-5-phosphate synthase (EC 2.2.1.7). Genes: dxs (AC529_05455, A0A147KK66)
  D-glyceraldehyde 3-phosphate + pyruvate + H(+) = 1-deoxy-D-xylulose 5-phosphate + CO2 [RHEA:12605]
